One subsystem of EMBL GEMs Cyclobacterium marinum DSM 745, a genome-scale metabolic model of Cyclobacterium marinum DSM 745: 12 reactions and 21 genes.
The model file names no subsystems; reactions are grouped by the subsystem or pathway that their identifiers have in BiGG, VMH, KEGG or MetaCyc, so a group may be only a fragment of its pathway.

reaction | equation | compartment | EC | gene rule | PMID
Alanyl aminopeptidase (cys-gly) | Cys-Gly + H2O → L-Cysteine + Glycine | cytosol | 3.4.13.18 | WP_014020369.1 or WP_014020606.1 or WP_014022760.1 | -
Cysteine Desulfhydrase | L-Cysteine + H2O → Hydrogen sulfide + Ammonium + Pyruvate | cytosol | 4.4.1.8 | WP_014019033.1 or WP_014019736.1 or WP_014022875.1 | -
Cysteine synthase | O-Acetyl-L-serine + Hydrogen sulfide → Acetate + L-Cysteine + H+ | cytosol | 2.5.1.65 | WP_014020243.1 or WP_014020654.1 | -
Cysteine desulfurase | L-Cysteine → L-Alanine + Sulfur | cytosol | - | WP_014022760.1 | -
Cysteine transaminase | 2-Oxoglutarate + L-Cysteine ⇌ L-Glutamate + Mercaptopyruvate | cytosol | 2.6.1.3 | WP_014020669.1 | -
Sulfate adenyltransferase | ATP + GTP + H2O + Sulfate → Adenosine 5'-phosphosulfate + GDP + Phosphate + Diphosphate | cytosol | 2.7.7.4 | WP_014020607.1 or (WP_014023055.1 and WP_014023056.1) | -
Adenylyl-sulfate kinase | Adenosine 5'-phosphosulfate + ATP → ADP + H+ + 3'-Phosphoadenylyl sulfate | cytosol | 2.7.1.25 | WP_014021097.1 or WP_014023057.1 or (WP_014023055.1 and WP_014023056.1) | -
Phosphoadenylyl-sulfate reductase (thioredoxin) | 3'-Phosphoadenylyl sulfate + Reduced thioredoxin → 2 H+ + Adenosine 3',5'-bisphosphate + Sulfite + Oxidized thioredoxin | cytosol | 1.8.4.8 | WP_014018749.1 or WP_014020091.1 | -
3',5'-bisphosphate nucleotidase | H2O + Adenosine 3',5'-bisphosphate → AMP + Phosphate | cytosol | 3.1.3.7 | WP_014021467.1 or WP_014022213.1 or WP_014023054.1 | -
Serine O-acetyltransferase | Acetyl-CoA + L-Serine ⇌ O-Acetyl-L-serine + CoA | cytosol | 2.3.1.30 | WP_014020653.1 or WP_014021704.1 | -
O-acetyl-L-serine sulfhydrylase | O-Acetyl-L-serine + Thiosulfate → Acetate + S-Sulfo-L-cysteine | cytosol | 2.5.1.47 | WP_014020654.1 | -
S-sulfo-L-cysteine sulfite lyase | 2 Reduced glutathione + S-Sulfo-L-cysteine → L-Cysteine + Oxidized glutathione + H+ + Sulfite | cytosol | - | - | -

Genes: WP_014021097.1, WP_014023057.1, WP_014023055.1, WP_014023056.1, WP_014020369.1, WP_014020606.1, WP_014022760.1, WP_014021467.1, WP_014022213.1, WP_014023054.1, WP_014019033.1, WP_014019736.1, WP_014022875.1, WP_014020243.1, WP_014020654.1, WP_014020669.1, WP_014018749.1, WP_014020091.1, WP_014020607.1, WP_014020653.1, WP_014021704.1

Subsystem: Cysteine Metabolism